RNA processing > organelle machinery > ribonuclease activities > exoribonuclease (ERIL)
Vaccinium macrocarpon, MapMan bin assignment (PLAZA 5.0)

Identifier: 16.11.1.6
Parent bin: RNA processing > organelle machinery > ribonuclease activities

Genes assigned to this bin (1):
- vmacro09520
